MapMan bin: Secondary metabolism > phenolics > flavonoid biosynthesis > anthocyanidins
Species: Triticum aestivum
Database: MapMan bin assignment (PLAZA 5.0)
Identifier: 9.2.2.10
Parent bin: Secondary metabolism > phenolics > flavonoid biosynthesis
Child terms with annotated genes: Secondary metabolism > phenolics > flavonoid biosynthesis > anthocyanidins > dihydroflavonol 4-reductase (3); Secondary metabolism > phenolics > flavonoid biosynthesis > anthocyanidins > anthocyanidin synthase (5); Secondary metabolism > phenolics > flavonoid biosynthesis > anthocyanidins > leucoanthocyanidin reductase (3)

Secondary metabolism > phenolics > flavonoid biosynthesis > anthocyanidins > dihydroflavonol 4-reductase (3):
LOC100125685 LOC123070190 LOC123078633

Secondary metabolism > phenolics > flavonoid biosynthesis > anthocyanidins > anthocyanidin synthase (5):
- LOC123042897 (leucoanthocyanidin dioxygenase 2-like)
- LOC123129885 (leucoanthocyanidin dioxygenase 1)
- LOC123130083 (leucoanthocyanidin dioxygenase 2-like)
- LOC123133050 (leucoanthocyanidin dioxygenase 1)
- LOC123140655 (leucoanthocyanidin dioxygenase 2)

Secondary metabolism > phenolics > flavonoid biosynthesis > anthocyanidins > leucoanthocyanidin reductase (3):
- LOC123081808 (leucoanthocyanidin reductase-like)
- LOC123098003 (leucoanthocyanidin reductase-like)
- LOC123175387 (leucoanthocyanidin reductase-like)
